A KEGG organism pathway
Organism: Equus caballus (horse) (Eukaryotes > Animals > Mammals > Perissodactyla)
Derived from the reference map by orthology, which does not show that the pathway is active here.

## Reaction sequence 1
1) Palmitoyl-CoA => 3-Dehydrosphinganine. Palmitoyl-CoA + L-Serine <=> 3-Dehydrosphinganine + CoA + CO2 (R01281, EC 2.3.1.50). Catalysed by serine palmitoyltransferase: SPTLC3 (100051200), SPTLC2 (100059392), SPTLC1 (100063025).
2) 3-Dehydrosphinganine => Sphinganine. Sphinganine + NADP+ <=> 3-Dehydrosphinganine + NADPH + H+ (R02978, EC 1.1.1.102). Catalysed by 3-dehydrosphinganine reductase: KDSR (100057259).
3) Sphinganine => Dihydroceramide. Acyl-CoA + Sphinganine <=> CoA + Dihydroceramide (R06517, EC 2.3.1.291, 2.3.1.297, 2.3.1.298, 2.3.1.299). Catalysed by sphingoid base N-stearoyltransferase: CERS1 (100069594); sphingoid base N-palmitoyltransferase: CERS6 (100052305), CERS5 (100059999); very-long-chain ceramide synthase: CERS2 (100055037), CERS4 (100066949); very-long-chain ceramide synthase / ultra-long-chain ceramide synthase: CERS3 (100050135).
4) Dihydroceramide => N-Acylsphingosine. Dihydroceramide + 2 Ferrocytochrome b5 + Oxygen + 2 H+ <=> N-Acylsphingosine + 2 Ferricytochrome b5 + 2 H2O (R06519, EC 1.14.19.17). Catalysed by sphingolipid 4-desaturase/C4-monooxygenase: DEGS2 (100049834), DEGS1 (100055442).
5) N-Acylsphingosine => Sphingosine. N-Acylsphingosine + H2O <=> Fatty acid + Sphingosine (R01494, EC 3.5.1.23). Catalysed by alkaline ceramidase: ACER2 (100063894), ACER1 (100147512); acid ceramidase: ASAH1 (100054433), 111770931, 111770943; neutral ceramidase: ASAH2 (100071829).

## Reaction sequence 2
1) N-Acylsphingosine => Glucosylceramide. UDP-glucose + N-Acylsphingosine <=> UDP + Glucosylceramide (R01497, EC 2.4.1.80). Catalysed by ceramide glucosyltransferase: UGCG (100057611).
2) Glucosylceramide => Lactosylceramide. Glucosylceramide + UDP-alpha-D-galactose <=> Lactosylceramide + UDP (R03354, EC 2.4.1.274). Catalysed by beta-1,4-galactosyltransferase 6: B4GALT6 (100052209); beta-1,4-galactosyltransferase 5: B4GALT5 (100071419).

## Reaction sequence 3
1) Sphingosine => Sphingosine 1-phosphate. Sphingosine + ATP <=> Sphingosine 1-phosphate + ADP (R01926, EC 2.7.1.91). Catalysed by sphingosine kinase: SPHK2 (100054066), SPHK1 (100058875).
2) Sphingosine 1-phosphate => Ethanolamine phosphate. Sphingosine 1-phosphate <=> Ethanolamine phosphate + Hexadecenal (R06516, EC 4.1.2.27). Catalysed by sphinganine-1-phosphate aldolase: SGPL1 (100072755).

## Reaction sequence 4
1) N-Acylsphingosine => Galactosylceramide. UDP-alpha-D-galactose + N-Acylsphingosine <=> UDP + Galactosylceramide (R01500, EC 2.4.1.47). Catalysed by ceramide galactosyltransferase: UGT8 (100072587).
2) Galactosylceramide => Sulfatide. 3'-Phosphoadenylyl sulfate + Galactosylceramide <=> Adenosine 3',5'-bisphosphate + Sulfatide (R04017, EC 2.8.2.11). Catalysed by galactosylceramide sulfotransferase: GAL3ST1 (100063781).
3) New starting compound: 1-Alkyl-2-acylglycerol => Galactosyl-1-alkyl-2-acylglycerol. 1-Alkyl-2-acylglycerol + UDP-alpha-D-galactose <=> Galactosyl-1-alkyl-2-acylglycerol + UDP (R10804, EC 2.4.1.47). Catalysed by ceramide galactosyltransferase: UGT8.
4) Galactosyl-1-alkyl-2-acylglycerol => Seminolipid. 3'-Phosphoadenylyl sulfate + Galactosyl-1-alkyl-2-acylglycerol <=> Adenosine 3',5'-bisphosphate + Seminolipid (R10805, EC 2.8.2.11). Catalysed by galactosylceramide sulfotransferase: GAL3ST1.

## Further reactions
- Dihydroceramide => Sphinganine. Dihydroceramide + H2O <=> Fatty acid + Sphinganine (R06518, EC 3.5.1.23). Catalysed by dihydroceramidase: ACER3 (100063572); acid ceramidase: ASAH1, 111770931, 111770943; neutral ceramidase: ASAH2.
- Sphinganine => Sphinganine 1-phosphate. ATP + Sphinganine <=> ADP + Sphinganine 1-phosphate (R02976, EC 2.7.1.91). Catalysed by sphingosine kinase: SPHK2, SPHK1.
- Sphinganine 1-phosphate => Ethanolamine phosphate. Sphinganine 1-phosphate <=> Ethanolamine phosphate + Hexadecanal (R02464, EC 4.1.2.27). Catalysed by sphinganine-1-phosphate aldolase: SGPL1.
- Sphinganine 1-phosphate => Sphinganine. Sphinganine 1-phosphate + H2O <=> Sphinganine + Orthophosphate (R06520, EC 3.1.3.4). Catalysed by phospholipid phosphatase: PLPP3 (100049896), PLPP1 (100062257), PLPP2 (100147309); sphingosine-1-phosphate phosphatase 1: SGPP1 (100061850); sphingosine-1-phosphate phosphotase 2: SGPP2 (100060934).
- Phytoceramide => Phytosphingosine. Phytoceramide + H2O <=> Fatty acid + Phytosphingosine (R06528, EC 3.5.1.23). Catalysed by acid ceramidase: ASAH1, 111770931, 111770943; neutral ceramidase: ASAH2.
- N-Acylsphingosine => Ceramide 1-phosphate. ATP + N-Acylsphingosine <=> ADP + Ceramide 1-phosphate (R01495, EC 2.7.1.138). Catalysed by ceramide kinase: CERK (100053604).
- Ceramide 1-phosphate => N-Acylsphingosine. Ceramide 1-phosphate + H2O <=> N-Acylsphingosine + Orthophosphate (R06522, EC 3.1.3.4). Catalysed by phospholipid phosphatase: PLPP3, PLPP1, PLPP2; sphingosine-1-phosphate phosphatase 1: SGPP1; sphingosine-1-phosphate phosphotase 2: SGPP2.
- Galactosylceramide => N-Acylsphingosine. Galactosylceramide + H2O <=> D-Galactose + N-Acylsphingosine (R03617, EC 3.2.1.46). Catalysed by galactosylceramidase: GALC (100034130).
- Sphingomyelin => N-Acylsphingosine. Sphingomyelin + H2O <=> N-Acylsphingosine + Choline phosphate (R02541, EC 3.1.4.12). Catalysed by sphingomyelin phosphodiesterase: SMPD1 (100069949); sphingomyelin phosphodiesterase 2: SMPD2 (100066652); sphingomyelin phosphodiesterase 3: SMPD3 (100066707); sphingomyelin phosphodiesterase 4: SMPD4 (100052086); ectonucleotide pyrophosphatase/phosphodiesterase family member 7: ENPP7 (100057000).
- N-Acylsphingosine <=> Sphingomyelin. N-Acylsphingosine + Phosphatidylcholine <=> Sphingomyelin + 1,2-Diacyl-sn-glycerol (R08969, EC 2.7.8.27). Catalysed by sphingomyelin synthase / ceramide phosphoethanolamine synthase / phosphatidylethanolamine phospholipase C: SGMS1 (100062484), SGMS2 (100072971).
- N-Acylsphingosine => Ceramide phosphoethanolamine. Phosphatidylethanolamine + N-Acylsphingosine <=> Ceramide phosphoethanolamine + 1,2-Diacyl-sn-glycerol (R13541, EC 2.7.8.48). Catalysed by sphingomyelin synthase / ceramide phosphoethanolamine synthase / phosphatidylethanolamine phospholipase C: SGMS1, SGMS2; ceramide phosphoethanolamine synthase / phosphatidylethanolamine phospholipase C: SAMD8 (100072934).
- Digalactosylceramide => Galactosylceramide. Digalactosylceramide + H2O <=> Galactosylceramide + D-Galactose (R04019, EC 3.2.1.22). Catalysed by alpha-galactosidase: GLA (100060370).
- Sulfatide => Galactosylceramide. Sulfatide + H2O <=> Galactosylceramide + Sulfate (R04856, EC 3.1.6.8). Catalysed by arylsulfatase A: ARSA (100056911).
- Digalactosylceramide => Digalactosylceramide sulfate. 3'-Phosphoadenylyl sulfate + Digalactosylceramide <=> Adenosine 3',5'-bisphosphate + Digalactosylceramide sulfate (R05105, EC 2.8.2.11). Catalysed by galactosylceramide sulfotransferase: GAL3ST1.
- Sphingosine => N-Acylsphingosine. Acyl-CoA + Sphingosine <=> CoA + N-Acylsphingosine (R01496, EC 2.3.1.291, 2.3.1.297, 2.3.1.298, 2.3.1.299). Catalysed by sphingoid base N-stearoyltransferase: CERS1; sphingoid base N-palmitoyltransferase: CERS6, CERS5; very-long-chain ceramide synthase: CERS2, CERS4; very-long-chain ceramide synthase / ultra-long-chain ceramide synthase: CERS3.
- Sphingosine => Psychosine. UDP-alpha-D-galactose + Sphingosine <=> UDP + Psychosine (R01928, EC 2.4.1.47). Catalysed by ceramide galactosyltransferase: UGT8.
- Psychosine => Sphingosine. Psychosine + H2O <=> D-Galactose + Sphingosine (R13179, EC 3.2.1.46). Catalysed by galactosylceramidase: GALC.
- Glucosylceramide => N-Acylsphingosine. Glucosylceramide + H2O <=> D-Glucose + N-Acylsphingosine (R01498, EC 3.2.1.45). Catalysed by glucosylceramidase: GBA1 (100063514); non-lysosomal glucosylceramidase: GBA2 (100067772).
- Lactosylceramide => Glucosylceramide. Lactosylceramide + H2O <=> Glucosylceramide + D-Galactose (R03355, EC 3.2.1.23). Catalysed by beta-galactosidase: GLB1 (100056330).
- Lactosylceramide => Lactosylceramide sulfate. 3'-Phosphoadenylyl sulfate + Lactosylceramide <=> Adenosine 3',5'-bisphosphate + Lactosylceramide sulfate (R12960, EC 2.8.2.11). Catalysed by galactosylceramide sulfotransferase: GAL3ST1.
- Lactosylceramide sulfate => Lactosylceramide. Lactosylceramide sulfate + H2O <=> Lactosylceramide + Sulfate (R12961, EC 3.1.6.8). Catalysed by arylsulfatase A: ARSA.
- Lactosylceramide sulfate => Gangliotriaosylceramide-II3 sulfate. UDP-N-acetyl-D-galactosamine + Lactosylceramide sulfate <=> UDP + Gangliotriaosylceramide-II3 sulfate (R12962, EC 2.4.1.92). Catalysed by (N-Acetylneuraminyl)-galactosylglucosylceramide N-acetylgalactosaminyltransferase: B4GALNT1 (100053616).
- Gangliotriaosylceramide-II3 sulfate => Lactosylceramide sulfate. Gangliotriaosylceramide-II3 sulfate + H2O <=> Lactosylceramide sulfate + N-Acetyl-D-galactosamine (R12963, EC 3.2.1.52). Catalysed by hexosaminidase: HEXA (100063584), HEXB (100073289).
- Sphingosine 1-phosphate => Sphingosine. Sphingosine 1-phosphate + H2O <=> Sphingosine + Orthophosphate (R06521, EC 3.1.3.4). Catalysed by phospholipid phosphatase: PLPP3, PLPP1, PLPP2; sphingosine-1-phosphate phosphatase 1: SGPP1; sphingosine-1-phosphate phosphotase 2: SGPP2.
- GM4 => Galactosylceramide. Galactosylceramide + N-Acetylneuraminate <=> GM4 + H2O (R04018, EC 3.2.1.18). Catalysed by sialidase-1: NEU1 (100059083); sialidase-2/3/4: NEU2 (100057378), NEU3 (100064871), NEU4 (100146641).
- Globoside => alpha-D-Galactosyl-(1->4)-beta-D-galactosyl-(1->4)-beta-D-glucosyl-(1<->1)-ceramide. alpha-D-Galactosyl-(1->4)-beta-D-galactosyl-(1->4)-beta-D-glucosyl-(1<->1)-ceramide + N-Acetyl-D-galactosamine <=> Globoside + H2O (R04184, EC 3.2.1.52). Catalysed by hexosaminidase: HEXA, HEXB.
- alpha-D-Galactosyl-(1->4)-beta-D-galactosyl-(1->4)-beta-D-glucosyl-(1<->1)-ceramide => Lactosylceramide. alpha-D-Galactosyl-(1->4)-beta-D-galactosyl-(1->4)-beta-D-glucosyl-(1<->1)-ceramide + H2O <=> D-Galactose + Lactosylceramide (R03618, EC 3.2.1.22). Catalysed by alpha-galactosidase: GLA.
- D-Galactosyl-N-acetyl-D-galactosaminyl-(N-acetylneuraminyl)-D-galactosyl-D-glucosylceramide => N-Acetyl-D-galactosaminyl-(N-acetylneuraminyl)-D-galactosyl-D-glucosylceramide. D-Galactosyl-N-acetyl-D-galactosaminyl-(N-acetylneuraminyl)-D-galactosyl-D-glucosylceramide + H2O <=> N-Acetyl-D-galactosaminyl-(N-acetylneuraminyl)-D-galactosyl-D-glucosylceramide + D-Galactose (R04633, EC 3.2.1.23). Catalysed by beta-galactosidase: GLB1.
- N-Acetyl-D-galactosaminyl-(N-acetylneuraminyl)-D-galactosyl-D-glucosylceramide => GM3. N-Acetyl-D-galactosaminyl-(N-acetylneuraminyl)-D-galactosyl-D-glucosylceramide + H2O <=> GM3 + N-Acetyl-D-galactosamine (R04586, EC 3.2.1.52). Catalysed by hexosaminidase: HEXA, HEXB.
- GM3 => Lactosylceramide. Lactosylceramide + N-Acetylneuraminate <=> GM3 + H2O (R03491, EC 3.2.1.18). Catalysed by sialidase-1: NEU1; sialidase-2/3/4: NEU2, NEU3, NEU4.
- GA1 => GA2. GA1 + H2O <=> GA2 + D-Galactose (R05112, EC 3.2.1.23). Catalysed by beta-galactosidase: GLB1.
- GA2 => Lactosylceramide. GA2 + H2O <=> Lactosylceramide + N-Acetyl-D-galactosamine (R03492, EC 3.2.1.52). Catalysed by hexosaminidase: HEXA, HEXB.
- D-Glucosylsphingosine => Sphingosine. D-Glucosylsphingosine + H2O <=> D-Glucose + Sphingosine (R13178, EC 3.2.1.45). Catalysed by glucosylceramidase: GBA1; non-lysosomal glucosylceramidase: GBA2.

## Other genes on the map
- PSAP (100063520): prosaposin isoform X1 [K12382]
- PSAPL1 (102150352): proactivator polypeptide-like 1 [K12382]
- GM2A (100034082): ganglioside GM2 activator precursor [K12383]

This pathway is Sphingolipid metabolism - Equus caballus (horse).
KEGG pathway ecb00600
Class: Metabolism > Lipid metabolism

## Modules complete in this genome
- Lactosylceramide biosynthesis (M00066)
- Sphingosine biosynthesis (M00099)
- Sphingosine degradation (M00100)
- Sulfoglycolipids biosynthesis, ceramide/1-alkyl-2-acylglycerol => sulfatide/seminolipid (M00067)
- Ceramide biosynthesis (M00094)
